One subsystem of sjapgem S.japonica carotenoid curated, a genome-scale metabolic model of Saccharina japonica: 3 reactions and 1 gene.

1. 11-oxo-beta-amyrin 30-oxidase
   11-oxo-β-amyrin + NADPH + oxygen + H+ => 30-hydroxy-11-oxo-β-amyrin + NADP+ + H2O  (cytosol)
   Genes: SJ09087

2. 11-oxo-beta-amyrin 30-oxidase
   30-hydroxy-11-oxo-β-amyrin + NADPH + oxygen + H+ => 2 H2O + glycyrrhetaldehyde + NADP+  (cytosol)
   Genes: SJ09087

3. 11-oxo-beta-amyrin 30-oxidase
   NADPH + oxygen + glycyrrhetaldehyde => NADP+ + H2O + glycyrrhetinate  (cytosol)
   Genes: SJ09087

Subsystem: glycyrrhetinate biosynthesis